CTP biosynthesis via de novo pathway in Thinocorus orbignyianus

Class: Pyrimidine metabolism. Proteins placed by automatic annotation (unreviewed entries).

Sub-pathway: CTP from UDP
Step 2 of 2: CTP synthase (glutamine hydrolyzing) (EC 6.3.4.2). Genes: Ctps2 (THIORB_R09416, A0A7L1X1E5), Ctps1 (THIORB_R04260, A0A7L1XGT6)
  UTP + L-glutamine + ATP + H2O = CTP + L-glutamate + ADP + phosphate + 2 H(+) [RHEA:26426]
